676748216 targets
Sisymbrium irio, PlantRegMap

Method: promoter scan with the factor's binding motif, no further support

Genes with the motif in their promoter (373):
676759864 676757826 676731986 676706702 676759100 676760744 676733446 676738478 676778604 676767380 676744970 676779162 676786816 676767244 676699218 676712454 676768398 676734422 676718684 676706052 676701802 676701088 676716782 676789318 676765468
676783790 676777724 676774666 676754448 676793854 676756330 676782602 676705594 676758402 676775496 676776810 676708732 676713326 676702558 676792954 676749606 676734410 676744448 676788820 676772388 676731864 676793706 676785146 676791114 676777954
676722138 676727394 676719728 676714012 676707032 676731912 676764222 676784056 676763150 676789752 676793108 676745390 676700640 676763510 676773528 676757160 676723022 676723894 676706172 676747344 676696062 676782002 676697246 676698608 676697930
676745324 676740316 676792078 676772576 676735208 676760632 676773814 676750796 676758600 676704444 676745792 676720248 676705938 676707152 676696056 676729578 676775244 676787184 676758334 676767726 676720600 676710414 676738582 676792342 676752868
676764294 676788362 676731970 676719440 676752276 676726486 676702474 676790976 676701738 676752502 676695704 676697742 676765990 676703044 676705232 676742040 676767752 676774016 676698136 676698250 676734412 676752374 676730486 676783026 676778670
676770998 676720328 676695158 676766000 676705264 676776960 676696650 676697696 676702522 676729894 676727406 676704772 676743252 676762078 676772114 676774082 676696382 676739344 676793370 676793708 676775052 676779244 676745310 676720060 676700456
676770742 676768208 676731588 676698652 676755802 676742758 676719032 676769060 676697844 676721832 676794120 676748934 676708604 676696784 676734392 676767884 676714100 676739608 676744802 676702032 676727124 676697198 676749222 676737606 676733780
676729090 676703742 676792038 676770522 676710220 676738702 676695832 676758472 676758194 676775458 676704608 676761026 676731598 676730308 676740306 676749714 676703042 676772668 676726380 676703154 676719378 676754450 676785574 676758950 676717038
676703318 676736986 676769414 676748444 676768228 676775860 676738524 676768716 676728188 676757522 676724008 676713480 676750182 676774928 676727836 676779484 676790076 676738704 676701102 676727560 676740310 676707534 676703634 676771690 676751472
676746966 676736334 676754348 676714134 676787756 676704882 676763460 676751478 676701026 676709406 676702328 676760238 676740820 676756318 676703766 676775266 676698926 676770040 676740068 676737604 676788422 676722852 676696934 676697448 676736038
676706050 676790612 676713462 676703924 676716826 676719150 676751550 676696434 676753160 676718848 676743250 676790624 676704080 676790732 676710160 676702708 676733040 676767038 676742196 676698532 676742576 676741482 676776300 676748638 676792832
676749844 676730496 676777328 676791302 676776328 676712290 676707146 676759668 676709802 676698546 676702576 676783792 676743942 676758588 676769908 676716324 676752772 676785056 676791312 676702782 676766160 676781290 676778490 676696904 676780586
676740380 676765720 676765320 676731930 676782556 676783338 676701060 676783618 676742500 676775608 676701356 676707814 676701150 676713468 676783240 676783620 676703428 676794654 676774226 676697364 676725296 676752392 676757822 676764140 676745492
676703096 676723888 676748978 676756674 676723020 676729002 676777156 676696196 676753956 676706650 676700824 676794846 676753056 676713362 676770232 676696796 676700152 676770112 676706794 676746296 676722276 676790666 676699578 676765672 676767080
676695698 676722386 676750430 676770888 676773338 676722350 676716320 676705558 676792236 676699554 676714606 676775558 676708554 676785228 676761368 676792278 676748058 676722722 676762866 676741452 676723490 676724032 676703914
